EMBL GEMs Marinilabilia salmonicolor JCM 21150: Energy Metabolism
Organism: Marinilabilia salmonicolor JCM 21150
6 reactions and 10 genes.
The model file names no subsystems; reactions are grouped by the subsystem or pathway that their identifiers have in BiGG, VMH, KEGG or MetaCyc, so a group may be only a fragment of its pathway.

- 2 Fe3+ [extracellular space] + Ubiquinol [cytosol] -> 2 Fe2+ [extracellular space] + 2 H+ [extracellular space] + Ubiquinone [cytosol]. Quinon:iron(III) oxidoreductase, no gene assigned.
- 3 H+ [cytosol] + NADH [cytosol] + Ubiquinone [cytosol] -> NAD+ [cytosol] + 2 H+ [extracellular space] + Ubiquinol [cytosol]. NADH dehydrogenase, encoded by WP_010663850.1 or WP_010663851.1 or WP_010665319.1.
- 3 H+ + NADH + Ferredoxin (reduced form 4:2) -> 2 H2 + NAD+ + Ferredoxin (oxidized form 4:2) in the cytosol. Ferredoxin NADH linked hydrogenase, encoded by (WP_010663847.1 and WP_010663851.1 and WP_010663852.1) or (WP_010665319.1 and WP_010665320.1 and WP_010665321.1).
- 2 H2 + NADP+ + Ferredoxin (oxidized form 4:2) <-> 3 H+ + NADPH + Ferredoxin (reduced form 4:2) in the cytosol. Ferredoxin NADPH linked hydrogenase, encoded by WP_010665319.1 and WP_010665320.1 and WP_010665321.1.
- NADH + 2 Rubredoxin oxidized -> H+ + NAD+ + 2 Rubredoxin reduced in the cytosol. Rubredoxin oxidoreductase, encoded by WP_010662784.1 and WP_010663800.1.
- 4 H+ + O2 + 4 Rubredoxin reduced -> 2 H2O + 4 Rubredoxin oxidized in the cytosol. Rubredoxin oxygen reductase, encoded by WP_010663800.1 and WP_010664044.1.